A KEGG organism pathway
Organism: Acinetobacter shaoyimingii (Prokaryotes > Bacteria > other Gammaproteobacteria > Acinetobacter)
The steps and any description are KEGG's general ones. This genome's genes are matched to them by orthology.

## Reaction sequence 1
(1) Phosphoenolpyruvate + D-Erythrose 4-phosphate => 2-Dehydro-3-deoxy-D-arabino-heptonate 7-phosphate. Phosphoenolpyruvate + D-Erythrose 4-phosphate + H2O <=> 2-Dehydro-3-deoxy-D-arabino-heptonate 7-phosphate + Orthophosphate (R01826, EC 2.5.1.54). Catalysed by 3-deoxy-7-phosphoheptulonate synthase: G8E00_07065, G8E00_08150.
(2) 2-Dehydro-3-deoxy-D-arabino-heptonate 7-phosphate => 3-Dehydroquinate. 2-Dehydro-3-deoxy-D-arabino-heptonate 7-phosphate <=> 3-Dehydroquinate + Orthophosphate (R03083, EC 4.2.3.4). Catalysed by 3-dehydroquinate synthase: aroB (G8E00_01595).
(3) 3-Dehydroquinate <=> 3-Dehydroshikimate. 3-Dehydroquinate <=> 3-Dehydroshikimate + H2O (R03084, EC 4.2.1.10). Catalysed by 3-dehydroquinate dehydratase II: aroQ (G8E00_08350).
(4) 3-Dehydroshikimate <=> Shikimate. Shikimate + NADP+ <=> 3-Dehydroshikimate + NADPH + H+ (R02413, EC 1.1.1.25). Catalysed by shikimate dehydrogenase: aroE (G8E00_01940).
(5) Shikimate => Shikimate 3-phosphate. ATP + Shikimate <=> ADP + Shikimate 3-phosphate (R02412, EC 2.7.1.71). Catalysed by shikimate kinase: aroK (G8E00_01590).
(6) Shikimate 3-phosphate <=> 5-O-(1-Carboxyvinyl)-3-phosphoshikimate. Phosphoenolpyruvate + Shikimate 3-phosphate <=> Orthophosphate + 5-O-(1-Carboxyvinyl)-3-phosphoshikimate (R03460, EC 2.5.1.19). Catalysed by cyclohexadieny/prephenate dehydrogenase / 3-phosphoshikimate 1-carboxyvinyltransferase: G8E00_05700.
(7) 5-O-(1-Carboxyvinyl)-3-phosphoshikimate => Chorismate. 5-O-(1-Carboxyvinyl)-3-phosphoshikimate <=> Chorismate + Orthophosphate (R01714, EC 4.2.3.5). Catalysed by chorismate synthase: aroC (G8E00_08405).

## Reaction sequence 2
(1) Chorismate => Anthranilate. Chorismate + Ammonia <=> Anthranilate + Pyruvate + H2O (R00985, EC 4.1.3.27). Catalysed by anthranilate synthase component I: trpE (G8E00_14740); anthranilate synthase component II: G8E00_11475. Alternatively: Chorismate + L-Glutamine <=> Anthranilate + Pyruvate + L-Glutamate (R00986, EC 4.1.3.27). Catalysed by anthranilate synthase component I: trpE; anthranilate synthase component II: G8E00_11475.
(2) Anthranilate <=> N-(5-Phospho-D-ribosyl)anthranilate. N-(5-Phospho-D-ribosyl)anthranilate + Diphosphate <=> Anthranilate + 5-Phospho-alpha-D-ribose 1-diphosphate (R01073, EC 2.4.2.18). Catalysed by anthranilate phosphoribosyltransferase: trpD (G8E00_11480).
(3) N-(5-Phospho-D-ribosyl)anthranilate <=> 1-(2-Carboxyphenylamino)-1-deoxy-D-ribulose 5-phosphate (R03509, EC 5.3.1.24). Catalysed by phosphoribosylanthranilate isomerase: G8E00_13170.
(4) 1-(2-Carboxyphenylamino)-1-deoxy-D-ribulose 5-phosphate <=> Indoleglycerol phosphate. 1-(2-Carboxyphenylamino)-1-deoxy-D-ribulose 5-phosphate <=> Indoleglycerol phosphate + CO2 + H2O (R03508, EC 4.1.1.48). Catalysed by indole-3-glycerol phosphate synthase: trpC (G8E00_11485).
(5) Indoleglycerol phosphate <=> L-Tryptophan. L-Serine + Indoleglycerol phosphate <=> L-Tryptophan + D-Glyceraldehyde 3-phosphate + H2O (R02722, EC 4.2.1.20). Catalysed by tryptophan synthase alpha chain: G8E00_03685; tryptophan synthase beta chain: trpB (G8E00_13165), trpB (G8E00_07335).

## Reaction sequence 3
(1) Chorismate <=> Prephenate (R01715, EC 5.4.99.5). Catalysed by chorismate mutase / prephenate dehydratase: pheA (G8E00_05695).
(2) Prephenate => Phenylpyruvate. Prephenate <=> Phenylpyruvate + H2O + CO2 (R01373, EC 4.2.1.51). Catalysed by chorismate mutase / prephenate dehydratase: pheA.
(3) Phenylpyruvate <=> L-Phenylalanine. L-Phenylalanine + 2-Oxoglutarate <=> Phenylpyruvate + L-Glutamate (R00694, EC 2.6.1.1, 2.6.1.57, 2.6.1.9). Catalysed by aspartate aminotransferase: G8E00_06285; histidinol-phosphate aminotransferase: G8E00_03860; aromatic-amino-acid transaminase: G8E00_08165.

## Reaction sequence 4
(1) Chorismate <=> Prephenate. Reaction R01715 (pheA), as in step 1 of reaction sequence 3.
(2) Prephenate => L-Arogenate. Oxaloacetate + L-Arogenate <=> L-Aspartate + Prephenate (R01731, EC 2.6.1.57). Catalysed by aromatic-amino-acid transaminase: G8E00_08165.
(3) L-Arogenate => L-Tyrosine. L-Arogenate + NAD+ <=> L-Tyrosine + CO2 + NADH + H+ (R00732, EC 1.3.1.43). Catalysed by cyclohexadieny/prephenate dehydrogenase / 3-phosphoshikimate 1-carboxyvinyltransferase: G8E00_05700.

## Reaction sequence 5
(1) Chorismate <=> Prephenate. Reaction R01715 (pheA), as in step 1 of reaction sequence 3.
(2) Prephenate <=> 3-(4-Hydroxyphenyl)pyruvate. Prephenate + NAD+ <=> 3-(4-Hydroxyphenyl)pyruvate + CO2 + NADH + H+ (R01728, EC 1.3.1.12). Catalysed by cyclohexadieny/prephenate dehydrogenase / 3-phosphoshikimate 1-carboxyvinyltransferase: G8E00_05700.
(3) 3-(4-Hydroxyphenyl)pyruvate <=> L-Tyrosine. L-Tyrosine + 2-Oxoglutarate <=> 3-(4-Hydroxyphenyl)pyruvate + L-Glutamate (R00734, EC 2.6.1.1, 2.6.1.57, 2.6.1.9). Catalysed by aspartate aminotransferase: G8E00_06285; histidinol-phosphate aminotransferase: G8E00_03860; aromatic-amino-acid transaminase: G8E00_08165.

## Further reactions
- L-Arogenate => L-Phenylalanine. L-Arogenate <=> L-Phenylalanine + H2O + CO2 (R00691, EC 4.2.1.51). Catalysed by chorismate mutase / prephenate dehydratase: pheA.
- Indoleglycerol phosphate <=> Indole. Indoleglycerol phosphate <=> Indole + D-Glyceraldehyde 3-phosphate (R02340, EC 4.2.1.20). Catalysed by tryptophan synthase alpha chain: G8E00_03685; tryptophan synthase beta chain: trpB.
- Indole => L-Tryptophan. L-Serine + Indole <=> L-Tryptophan + H2O (R00674, EC 4.2.1.20). Catalysed by tryptophan synthase alpha chain: G8E00_03685; tryptophan synthase beta chain: trpB.

This pathway is Phenylalanine, tyrosine and tryptophan biosynthesis - Acinetobacter shaoyimingii.
KEGG pathway asha00400
Class: Metabolism > Amino acid metabolism

## Modules complete in this genome
- Shikimate pathway, phosphoenolpyruvate + erythrose-4P => chorismate (M00022)
- Tryptophan biosynthesis, chorismate => tryptophan (M00023)
- Phenylalanine biosynthesis, chorismate => phenylpyruvate => phenylalanine (M00024)
- Tyrosine biosynthesis, chorismate => arogenate => tyrosine (M00040)
